Pathway: Two-component system - Bacillus spizizenii T30
KEGG pathway bit02020
Organism: Bacillus spizizenii T30 (Prokaryotes > Bacteria > Bacilli > Bacillus)
Projected from a reference pathway through KEGG orthologs, so not all of it need apply to this organism.
Class: Environmental Information Processing > Signal transduction

Interactions and regulation (reference wiring, genes placed by orthology)
* Orthophosphate is linked to BIS30_03985 [phoR] (relation type not given).
* BIS30_03985 [phoR] activates BIS30_03990 [phoB1] by phosphorylation.
* BIS30_03990 [phoB1] induces expression of BIS30_13470 [ALP]/BIS30_15395 [ALP] and BIS30_11855 [phoD].
* BIS30_06105 [cssS] activates BIS30_06100 [cssR] by phosphorylation.
* BIS30_06100 [cssR] induces expression of BIS30_06095 [degP]/BIS30_17225 [degP].
* BIS30_05385 [comX] activates BIS30_05380 [comP].
* BIS30_05380 [comP] activates BIS30_05375 [comA] by phosphorylation.
* BIS30_07375 [degS] activates BIS30_07370 [degU] by phosphorylation.
* Bacitracin/Ramoplanin A2/Vancomycin is linked to BIS30_06150 [liaS] (relation type not given).
* BIS30_06150 [liaS] activates BIS30_06145 [liaR] by phosphorylation.
* BIS30_06145 [liaR] induces expression of BIS30_06170 [liaI], BIS30_06165 [liaH], BIS30_06160 [liaG], BIS30_06150 [liaS] and BIS30_06145 [liaR].
* BIS30_00140 [desK]/BIS30_06710 [desK] activates BIS30_00145 [desR]/BIS30_06705 [desR] by phosphorylation.
* BIS30_00145 [desR]/BIS30_06705 [desR] induces expression of BIS30_00135 [FAD6]/BIS30_13065 [FAD6].
* Oxygen is linked to BIS30_01215 [resE] (relation type not given).
* BIS30_01215 [resE] activates BIS30_01220 [resD] by phosphorylation.
* BIS30_01220 [resD] induces expression of BIS30_18260 [COX15].
* BIS30_10045 [vicK] activates BIS30_10050 [vicR] by phosphorylation.
* BIS30_10050 [vicR] induces expression of BIS30_06895 [sacB].
* BIS30_13215 [ydfH] activates BIS30_13220 [ydfI] by phosphorylation.
* BIS30_13220 [ydfI] induces expression of BIS30_13225 [ydfJ].
* Bacitracin is linked to BIS30_04570 [bceS] (relation type not given).
* BIS30_04570 [bceS] activates BIS30_04575 [bceR] by phosphorylation.
* BIS30_04575 [bceR] induces expression of BIS30_04565 [bceA] and BIS30_04560 [bceB].
* BIS30_09700 [yxdK] activates BIS30_09705 [yxdJ] by phosphorylation.
* BIS30_09705 [yxdJ] induces expression of BIS30_09695 [yxdL] and BIS30_09690 [yxdM].
* The complex of BIS30_19075 [cheA] + BIS30_05135 [mcp] group (BIS30_05135 [mcp], BIS30_05140 [mcp], BIS30_05145 [mcp], BIS30_05150 [mcp], BIS30_17780 [mcp], BIS30_20490 [mcp]) + BIS30_19080 [cheW] activates BIS30_19025 [cheY]/BIS30_19830 [cheY], BIS30_19070 [cheB] and BIS30_17815 [cheV] by phosphorylation.
* BIS30_19070 [cheB] inhibits BIS30_05135 [mcp] group by demethylation.
* BIS30_01005 [cheR] activates BIS30_05135 [mcp] group by methylation.
* BIS30_17415 [arlS] activates BIS30_17410 [arlR] by phosphorylation.
* BIS30_06485 [nisK] activates BIS30_06490 [nisR] by phosphorylation.
* BIS30_06490 [nisR] induces expression of BIS30_06515 [nisA], BIS30_06530 [lanB], BIS30_06520 [lanC], BIS30_06525 [nisT], BIS30_06485 [nisK], BIS30_06490 [nisR], BIS30_06505 [nisF], BIS30_06500 [nisE] and BIS30_06495 [nisG].
* BIS30_05275 [kinB] activates BIS30_08290 [spo0F] by phosphorylation.
* BIS30_08290 [spo0F] activates BIS30_03360 [spo0B] by phosphorylation.
* BIS30_03360 [spo0B] activates BIS30_01835 [spo0A] by phosphorylation.
* BIS30_17800 [kinA] activates BIS30_08290 [spo0F] by phosphorylation.
* BIS30_18055 [kinC] activates BIS30_01835 [spo0A] and BIS30_08290 [spo0F] by phosphorylation.
* BIS30_17630 [kinD] activates BIS30_08290 [spo0F] and BIS30_01835 [spo0A] by phosphorylation.
* BIS30_17560 [kinE] activates BIS30_08290 [spo0F] and BIS30_01835 [spo0A] by phosphorylation.
* Magnesium cation/Citrate is linked to BIS30_14395 [citS] (relation type not given).
* BIS30_14395 [citS] activates BIS30_14400 [citT] by phosphorylation.
* BIS30_14400 [citT] induces expression of BIS30_14410 [citM].
* Succinate/Fumarate is linked to BIS30_12815 [dctS] (relation type not given).
* BIS30_12815 [dctS] activates BIS30_12820 [dctR] by phosphorylation.
* BIS30_12820 [dctR] induces expression of BIS30_12825 [dctA].
* BIS30_12810 [dctP] activates BIS30_12815 [dctS].
* (S)-Malate is linked to BIS30_05315 [yufL] (relation type not given).
* BIS30_05315 [yufL] activates BIS30_05320 [malR].
* BIS30_05320 [malR] induces expression of BIS30_01435 [ME2] group (BIS30_01435 [ME2], BIS30_04045 [ME2], BIS30_04320 [ME2], BIS30_08245 [ME2]) and BIS30_05325 [maeN]/BIS30_09160 [maeN].
* L-Glutamine is linked to BIS30_11760 [glnK] (relation type not given).
* BIS30_11760 [glnK] activates BIS30_11765 [glnL] by phosphorylation.
* BIS30_11765 [glnL] induces expression of BIS30_11755 [glsA]/BIS30_18240 [glsA] and BIS30_11750 [glnT].
* BIS30_14100 [yesM] activates BIS30_14105 [yesN] by phosphorylation.
* BIS30_07340 [flgM] inhibits BIS30_19095 [fliA].

Genes
* BIS30_03985: alkaline phosphatase [K07636; EC 2.7.13.3]
* BIS30_03990: chemotaxis protein CheY [K07658]
* BIS30_13470: alkaline phosphatase [K01077; EC 3.1.3.1]
* BIS30_15395: alkaline phosphatase [K01077; EC 3.1.3.1]
* BIS30_11855: alkaline phosphatase [K01113; EC 3.1.3.1]
* BIS30_02235: phosphate-binding protein [K02040]
* BIS30_06105: histidine kinase [K07650; EC 2.7.13.3]
* BIS30_06100: transcriptional regulator [K07770]
* BIS30_06095: serine protease [K04771; EC 3.4.21.107]
* BIS30_17225: serine protease [K04771; EC 3.4.21.107]
* BIS30_07305: flagellin [K02406]
* BIS30_19095: RNA polymerase sigma factor SigD [K02405]
* BIS30_04250: flagellar motor protein MotP [K02556]
* BIS30_17645: flagellar motor protein MotA [K02556]
* BIS30_01215: histidine kinase [K07651; EC 2.7.13.3]
* BIS30_01220: transcriptional regulator [K07775]
* BIS30_18260: heme A synthase [K02259; EC 1.17.99.9]
* BIS30_10045: histidine kinase [K07652; EC 2.7.13.3]
* BIS30_10050: PhoP family transcriptional regulator [K07668]
* BIS30_06895: levansucrase [K00692; EC 2.4.1.10]
* BIS30_10360: chromosomal replication initiation protein [K02313]
* BIS30_04570: histidine kinase [K11629; EC 2.7.13.3]
* BIS30_04575: PhoB family transcriptional regulator [K11630]
* BIS30_04565: bacitracin ABC transporter ATP-binding protein [K11631]
* BIS30_04560: bacitracin ABC transporter permease [K11632]
* BIS30_09030: alanine-phosphoribitol ligase [K03367; EC 6.1.1.13]
* BIS30_09035: alanine transporter [K03739]
* BIS30_09040: alanine-phosphoribitol ligase [K14188; EC 6.1.1.13]
* BIS30_09045: alanine transporter [K03740]
* BIS30_14790: phosphatidylglycerol lysyltransferase [K14205; EC 2.3.2.3]
* BIS30_09700: histidine kinase [K11633; EC 2.7.13.3]
* BIS30_09705: transcriptional regulator [K11634]
* BIS30_09695: bacitracin ABC transporter ATP-binding protein [K11635]
* BIS30_09690: peptide ABC transporter permease [K11636]
* BIS30_00340: peptidase M15 [K07260; EC 3.4.17.14]
* BIS30_17415: histidine kinase [K18940; EC 2.7.13.3]
* BIS30_17410: PhoB family transcriptional regulator [K18941]
* BIS30_06485: histidine kinase [K20487; EC 2.7.13.3]
* BIS30_06490: transcriptional regulatory protein SpaR [K20488]
* BIS30_06515: lantibiotic nisin-A [K20482]
* BIS30_06530: Subtilin biosynthesis protein SpaB [K20483; EC 3.13.2.4]
* BIS30_06520: Subtilin biosynthesis protein SpaC [K20484; EC 3.13.2.4]
* BIS30_06525: ABC transporter ATP-binding protein [K20485]
* BIS30_06505: lantibiotic ABC transporter ATP-binding protein [K20490]
* BIS30_06500: SpaE [K20491]
* BIS30_06495: SpaG [K20492]
* BIS30_17800: sporulation kinase [K02491; EC 2.7.13.3]
* BIS30_05275: sporulation kinase [K07697; EC 2.7.13.3]
* BIS30_05280: kinase [K06347]
* BIS30_18055: sporulation kinase [K07698; EC 2.7.13.3]
* BIS30_17630: sporulation kinase [K13532; EC 2.7.13.3]
* BIS30_17560: sporulation kinase [K13533; EC 2.7.13.3]
* BIS30_08290: chemotaxis protein CheY [K02490]
* BIS30_03360: sporulation protein [K06375; EC 2.7.-.-]
* BIS30_01835: chemotaxis protein CheY [K07699]
* BIS30_14395: histidine kinase [K11637; EC 2.7.13.3]
* BIS30_14400: transcriptional regulator [K11638]
* BIS30_14410: citrate transporter [K11639]
* BIS30_12815: histidine kinase [K11691; EC 2.7.13.3]
* BIS30_12820: chemotaxis protein CheY [K11692]
* BIS30_05315: histidine kinase [K11614; EC 2.7.13.3]
* BIS30_05320: transcriptional regulator [K11615]
* BIS30_01435: NAD-dependent malic enzyme 1 [K00027; EC 1.1.1.38]
* BIS30_04045: malate dehydrogenase [K00027; EC 1.1.1.38]
* BIS30_04320: malate dehydrogenase [K00027; EC 1.1.1.38]
* BIS30_08245: malate dehydrogenase [K00027; EC 1.1.1.38]
* BIS30_05325: malate permease [K11616]
* BIS30_09160: malate permease [K11616]
* BIS30_03885: antiholin LrgA [K05338]
* BIS30_03880: antiholin LrgB [K05339]
* BIS30_11905: hypothetical protein [K11640; EC 2.7.13.3]
* narZ (BIS30_08370): nitrate reductase [K00370; EC 1.7.5.1, 1.7.99.-]
* narH (BIS30_08365): nitrate reductase [K00371; EC 1.7.5.1, 1.7.99.-]
* BIS30_08355: nitrate reductase [K00374; EC 1.7.5.1, 1.7.99.-]
* BIS30_08360: nitrate reductase [K00373]
* BIS30_07310: carbon storage regulator CsrA [K03563]
* BIS30_05385: ComX [K02253]
* BIS30_05380: histidine kinase [K07680; EC 2.7.13.3]
* BIS30_05375: transcriptional regulator [K07691]
* BIS30_07375: histidine kinase [K07777; EC 2.7.13.3]
* BIS30_07370: chemotaxis protein CheY [K07692]
* BIS30_00140: histidine kinase [K07778; EC 2.7.13.3]
* BIS30_06710: histidine kinase [K07778; EC 2.7.13.3]
* BIS30_00145: transcriptional regulatory protein DesR [K07693]
* BIS30_06705: transcriptional regulatory protein DesR [K07693]
* BIS30_00135: fatty acid desaturase [K10255; EC 1.14.19.23, 1.14.19.45]
* BIS30_13065: fatty acid desaturase [K10255; EC 1.14.19.23, 1.14.19.45]
* BIS30_06150: histidine kinase [K11617; EC 2.7.13.3]
* BIS30_06145: LuxR family transcriptional regulator [K11618]
* BIS30_06170: protein liaI [K11619]
* BIS30_06165: protein LiaH [K11620]
* BIS30_06160: protein liaG [K11621]
* BIS30_06155: liaF [K11622]
* BIS30_13215: histidine kinase [K11623; EC 2.7.13.3]
* BIS30_13220: chemotaxis protein CheY [K11624]
* BIS30_13225: membrane protein YdfJ [K11625]
* BIS30_07945: nitrogen regulatory PII [K04751]
* BIS30_19620: glutamine synthetase [K01915; EC 6.3.1.2]
* BIS30_00410: CoA-transferase [K01034; EC 2.8.3.8, 2.8.3.9]
* BIS30_00405: CoA-transferase [K01035; EC 2.8.3.8, 2.8.3.9]
* BIS30_01800: acetyl-CoA acetyltransferase [K00626; EC 2.3.1.9]
* BIS30_15880: acetyl-CoA acetyltransferase [K00626; EC 2.3.1.9]
* BIS30_12825: glutamate:protein symporter [K11103]
* BIS30_06775: RNA polymerase sigma54 factor [K03092]
* BIS30_01005: chemotaxis protein [K00575; EC 2.1.1.80]
* BIS30_05135: chemotaxis protein [K03406]
* BIS30_05140: chemotaxis protein [K03406]
* BIS30_05145: chemotaxis protein [K03406]
* BIS30_05150: chemotaxis protein [K03406]
* BIS30_17780: chemotaxis protein [K03406]
* BIS30_20490: chemotaxis protein [K03406]
* BIS30_19080: chemotaxis protein CheW [K03408]
* BIS30_19075: chemotaxis protein CheA [K03407; EC 2.7.13.3]
* BIS30_19025: chemotaxis protein CheY [K03413]
* BIS30_19830: chemotaxis protein CheY [K03413]
* BIS30_19070: chemotaxis protein CheY [K03412; EC 3.1.1.61, 3.5.1.44]
* BIS30_17815: chemotaxis protein CheV [K03415]
* BIS30_12810: C4-dicarboxylate ABC transporter [K11688]
* BIS30_11760: histidine kinase [K07717; EC 2.7.13.3]
* BIS30_11765: transcriptional regulator [K07719]
* BIS30_11755: glutaminase [K01425; EC 3.5.1.2]
* BIS30_18240: glutaminase [K01425; EC 3.5.1.2]
* BIS30_11750: sodium:alanine symporter [K11626]
* BIS30_14100: histidine kinase [K07718; EC 2.7.13.3]
* BIS30_14105: chemotaxis protein CheY [K07720]
* BIS30_04745: cytochrome D ubiquinol oxidase subunit I [K00425; EC 7.1.1.7]
* BIS30_09155: cytochrome D ubiquinol oxidase subunit I [K00425; EC 7.1.1.7]
* BIS30_04750: membrane protein [K00426; EC 7.1.1.7]
* BIS30_09150: cytochrome d ubiquinol oxidase subunit 2 [K00426; EC 7.1.1.7]
* BIS30_14535: phosphotyrosine protein phosphatase [K25307; EC 3.1.3.48]
* BIS30_07460: UDP-N-acetylglucosamine 2-epimerase [K01791; EC 5.1.3.14]
* BIS30_19935: endoglucanase [K01179; EC 3.2.1.4]
* BIS30_07340: flagellar biosynthesis anti-sigma factor FlgM [K02398]
* BIS30_03775: hypothetical protein
